EMBL GEMs Celeribacter indicus P73: NAD Metabolism
Organism: Celeribacter indicus P73
5 reactions and 4 genes.
The model file names no subsystems; reactions are grouped by the subsystem or pathway that their identifiers have in BiGG, VMH, KEGG or MetaCyc, so a group may be only a fragment of its pathway.

1. Nicotinate-mononucleotide adenylyltransferase (NADS2), EC 6.3.5.1
   ATP + Deamino-NAD+ + L-Glutamine + H2O -> AMP + L-Glutamate + H+ + NAD+ + Diphosphate  (cytosol)
   Genes: WP_043868793.1 or WP_082033293.1

2. Nicotinamide ribonucleotide phosphohydrolase (NMNHYD), EC 3.1.3.5
   H2O + NMN -> Phosphate + N Ribosylnicotinamide C11H15N2O5  (cytosol)
   Genes: WP_043870952.1

3. Purine nucleoside phosphorylase (PNP), EC 2.4.2.1
   Phosphate + N Ribosylnicotinamide C11H15N2O5 <-> H+ + Nicotinamide + Alpha-D-Ribose 1-phosphate  (cytosol)
   Genes: WP_043870872.1

4. Nicotinate D-ribonucleotide synthase (ATP) (NICRNS), EC 2.7.1.173
   ATP + Nicotinate D-ribonucleoside -> ADP + H+ + Nicotinate D-ribonucleotide  (cytosol)
   Genes: WP_043870952.1

5. 5'-nucleotidase (NT5C), EC 3.1.3.5
   H2O + Nicotinate D-ribonucleotide -> Phosphate + Nicotinate D-ribonucleoside  (cytosol)

Genes: WP_043868793.1, WP_082033293.1, WP_043870952.1, WP_043870872.1